# Homologous recombination - Paucilactobacillus nenjiangensis
KEGG pathway lnn03440
Organism: Paucilactobacillus nenjiangensis (Prokaryotes > Bacteria > Bacilli > Paucilactobacillus)
Derived from the reference map by orthology, which does not show that the pathway is active here.
Class: Genetic Information Processing > Replication and repair

Genes
- recJ (F0161_07355): single-stranded-DNA-specific exonuclease RecJ [K07462; EC 3.1.-.-]
- ssb (F0161_00040): single-stranded DNA-binding protein [K03111]
- recF (F0161_00020): DNA replication/repair protein RecF [K03629]
- recO (F0161_06115): DNA repair protein RecO [K03584]
- recR (F0161_09205): recombination protein RecR [K06187]
- recA (F0161_08270): recombinase RecA [K03553]
- polA (F0161_05045): DNA polymerase I [K02335; EC 2.7.7.7]
- ruvA (F0161_08250): Holliday junction branch migration protein RuvA [K03550]
- ruvB (F0161_08245): Holliday junction branch migration DNA helicase RuvB [K03551; EC 5.6.2.4]
- recG (F0161_05535): ATP-dependent DNA helicase RecG [K03655; EC 5.6.2.4]
- F0161_07605: ATP-dependent RecD-like DNA helicase [K03581; EC 3.1.11.5]
- dnaE (F0161_06060): DNA polymerase III subunit alpha [K02337; EC 2.7.7.7]
- F0161_07045: PolC-type DNA polymerase III [K03763; EC 2.7.7.7]
- dnaN (F0161_00010): DNA polymerase III subunit beta [K02338; EC 2.7.7.7]
- dnaX (F0161_09215): DNA polymerase III subunit gamma/tau [K02343; EC 2.7.7.7]
- holA (F0161_07450): DNA polymerase III subunit delta [K02340; EC 2.7.7.7]
- holB (F0161_09185): DNA polymerase III subunit delta' [K02341; EC 2.7.7.7]
- F0161_08875: 3'-5' exonuclease [K02342; EC 2.7.7.7]
- priA (F0161_05475): primosomal protein N' [K04066; EC 5.6.2.4]
